Target: HAGHL
Organism: Homo sapiens
Evidence: text mining, prediction, high-throughput screens or automatic expansion of pathway diagrams; not curated as such by hand
Identifier: Q6PII5
Protein name: Hydroxyacylglutathione hydrolase-like protein

Text-mined or predicted regulation:
- Transcription factors without a cited paper, each regulates transcription of HAGHL: ESR2, FOXP2, HMGN3, RARA, ZBED1 [ReMap, DoRothEA confidence D]; MITF, TFAP2C, ZNF263 [PAZAR, DoRothEA confidence D]